5-phospho-alpha-D-ribose 1-diphosphate biosynthesis in Pseudomonas abyssi

Class: Metabolic intermediate biosynthesis. Proteins placed by automatic annotation (unreviewed entries).

Sub-pathway: 5-phospho-alpha-D-ribose 1-diphosphate from D-ribose 5-phosphate (route I)
Step 1 of 1: ribose-phosphate diphosphokinase (EC 2.7.6.1). Genes: prs (CNQ84_02155, A0A2A3MN06)
  D-ribose 5-phosphate + ATP = 5-phospho-alpha-D-ribose 1-diphosphate + AMP + H(+) [RHEA:15609]

Not placed at a step:
Other members. Genes: prs (ASB58_12725, A0ACD6B4V6)
